A KEGG organism pathway
Organism: Pseudomonas versuta (Prokaryotes > Bacteria > other Gammaproteobacteria > Pseudomonas)
Derived from the reference map by orthology, which does not show that the pathway is active here.

Reactions
  2-Hydroxy-2,4-pentadienoate => 4-Hydroxy-2-oxopentanoate. 2-Hydroxy-2,4-pentadienoate + H2O <=> 4-Hydroxy-2-oxopentanoate (R02601, EC 4.2.1.80). Catalysed by 2-keto-4-pentenoate hydratase: AOC04_16955; 2-oxopent-4-enoate/cis-2-oxohex-4-enoate hydratase: AOC04_07835.
  4-Hydroxy-2-oxopentanoate => Pyruvate + Acetaldehyde. Acetaldehyde + Pyruvate <=> 4-Hydroxy-2-oxopentanoate (R00750, EC 4.1.3.39). Catalysed by 4-hydroxy 2-oxovalerate aldolase: AOC04_16965; 4-hydroxy-2-oxovalerate/4-hydroxy-2-oxohexanoate aldolase: AOC04_07825.
  Acetaldehyde => Acetyl-CoA. Acetaldehyde + CoA + NAD+ <=> Acetyl-CoA + NADH + H+ (R00228, EC 1.2.1.10). Catalysed by acetaldehyde dehydrogenase: AOC04_16960; acetaldehyde/propanal dehydrogenase: AOC04_07830.

The pathway described above: Dioxin degradation - Pseudomonas versuta
KEGG pathway ppsy00621
Class: Metabolism > Xenobiotics biodegradation and metabolism

Dioxins and dioxin-like compounds, including PCDDs, PCDFs and PCBs, are persistent organic pollutants (POPs) that are resistant to environmental degradation. However, POPs can be degraded by certain microorganisms with acquisition of a novel set of enzymes, such as biphenyl degradation by Paraburkholderia xenovorans LB400 involving four novel enzymes encoded in operon-like structures. DDT, another POP, and carbazol are also known to be degraded in similar pathways.
